EMBL GEMs Deferribacter desulfuricans SSM1: Inorganic Ion Transport and Metabolism
Organism: Deferribacter desulfuricans SSM1
28 reactions and 13 genes.
The model file names no subsystems; reactions are grouped by the subsystem or pathway that their identifiers have in BiGG, VMH, KEGG or MetaCyc, so a group may be only a fragment of its pathway.

- Calcium [cytosol] + Sodium [periplasm] <-> Sodium [cytosol] + Calcium [periplasm]. Calcium / sodium antiporter (1:1), encoded by WP_013008787.1.
- H+ [cytosol] + 2 Chloride [periplasm] -> 2 Chloride [cytosol] + H+ [periplasm]. Chloride transport out via proton antiport (2:1) (periplasm), encoded by WP_013008644.1.
- 4 Cu+ + 4 H+ + O2 -> 4 Cu2+ + 2 H2O in the periplasm. Cuprous Oxidase (Cu+1) (EC 1.16.3), encoded by WP_084742569.1.
- Cu2+ [periplasm] -> Cu2+ [cytosol]. Copper transport in via permease (no H+), encoded by WP_013007255.1.
- ATP [cytosol] + H2O [cytosol] + Fe-enterobactin [periplasm] -> ADP [cytosol] + Fe-enterobactin [cytosol] + H+ [cytosol] + Phosphate [cytosol]. Fe-enterobactin transport via ABC system (periplasm) (EC 3.6.3.34), no gene assigned.
- 2 Fe-enterobactin + Reduced FMN -> 2 Enterochelin + 2 Fe2+ + FMN + 2 H+ in the cytosol. Fe-enterobactin reduction (Fe(III)-unloading), no gene assigned.
- Fe2+ [cytosol] + H+ [periplasm] -> H+ [cytosol] + Fe2+ [periplasm]. Iron (Fe+2) transport out via proton antiport (periplasm), encoded by WP_013008688.1.
- Fe2+ [periplasm] -> Fe2+ [cytosol]. Iron (+2) transport in via permease (no H+), encoded by WP_013007255.1.
- 4 Fe2+ + 4 H+ + O2 -> 4 Fe3+ + 2 H2O in the periplasm. Ferroxidase (EC 1.16.3.1), encoded by WP_084742569.1.
- Enterochelin [periplasm] + H+ [periplasm] -> H+ [cytosol] + Enterochelin [extracellular space]. Enterochelin transport (secretion periplasm), encoded by WP_013007141.1.
- H+ [periplasm] + Potassium [periplasm] -> H+ [cytosol] + Potassium [cytosol]. Potassium transport in via proton symport (periplasm), encoded by WP_013008243.1.
- 2 Sodium [cytosol] + 3 H+ [periplasm] -> 3 H+ [cytosol] + 2 Sodium [periplasm]. Sodium proton antiporter (H:NA is 1.5) (periplasm), encoded by WP_013008852.1.
- Ammonium [periplasm] <-> Ammonium [cytosol]. Ammonia reversible transport (periplasm), spontaneous (no gene).
- Nickel [cytosol] + H+ [periplasm] -> H+ [cytosol] + Nickel [periplasm]. Nickle (Ni+2) transport out via proton antiport (periplasm), encoded by WP_013008688.1.
- O2 [periplasm] <-> O2 [cytosol]. O2 transport via diffusion (periplasm), spontaneous (no gene).
- ATP [cytosol] + H2O [cytosol] + Phosphate [periplasm] -> ADP [cytosol] + H+ [cytosol] + 2 Phosphate [cytosol]. Phosphate transport via ABC system (uptake, periplasm) (EC 3.6.3.27), encoded by WP_013007141.1 and WP_013007142.1 and WP_013007143.1 and WP_013007144.1.
- ATP [cytosol] + H2O [cytosol] + Sulfate [periplasm] -> ADP [cytosol] + H+ [cytosol] + Phosphate [cytosol] + Sulfate [cytosol]. Sulfate transport via ABC system (periplasm) (EC 3.6.3.25), no gene assigned.
- Cadmium [cytosol] + H+ [periplasm] -> H+ [cytosol] + Cadmium [periplasm]. Cadmium (Cd+2) transport out via proton antiport (periplasm), encoded by WP_013008688.1.
- Cadmium [periplasm] -> Cadmium [cytosol]. Cadmium (+2) transport in via permease (no H+), encoded by WP_013007255.1.
- Co2+ [cytosol] + H+ [periplasm] -> H+ [cytosol] + Co2+ [periplasm]. Cobalt (Co+2) transport out via proton antiport (periplasm), encoded by WP_013008688.1.
- Co2+ [periplasm] -> Co2+ [cytosol]. Cobalt transport in via permease (no H+), encoded by WP_013007255.1.
- Mn2+ [cytosol] + H+ [periplasm] -> H+ [cytosol] + Mn2+ [periplasm]. Manganese (Mn+2) transport out via proton antiport (periplasm), encoded by WP_013008688.1.
- Mn2+ [periplasm] -> Mn2+ [cytosol]. Manganese transport in via permease (no H+), encoded by WP_013007255.1.
- H+ [periplasm] + Nitrite [periplasm] <-> H+ [cytosol] + Nitrite [cytosol]. Nitrite transport in via proton symport, reversible (periplasm), encoded by WP_013008784.1.
- Nitrite [cytosol] + Nitrate [periplasm] -> Nitrate [cytosol] + Nitrite [periplasm]. Nitrate transport in via nitrite antiport (periplasm), encoded by WP_013008784.1.
- ATP [cytosol] + H2O [cytosol] + Zinc [cytosol] -> ADP [cytosol] + H+ [cytosol] + Phosphate [cytosol] + Zinc [periplasm]. Zinc (Zn+2) ABC transporter, efflux (periplasm) (EC 3.6.3.5), encoded by WP_013007052.1.
- Zinc [periplasm] -> Zinc [cytosol]. Zinc transport in via permease (no H+), encoded by WP_013007255.1.
- Zinc [cytosol] + H+ [periplasm] -> H+ [cytosol] + Zinc [periplasm]. Zinc (Zn+2) transport out via proton antiport (periplasm), encoded by WP_013008688.1.

Genes: WP_013008787.1, WP_013008688.1, WP_013007255.1, WP_013008644.1, WP_084742569.1, WP_013007141.1, WP_013008243.1, WP_013008852.1, WP_013008784.1, WP_013007142.1, WP_013007143.1, WP_013007144.1, WP_013007052.1